Protein processing in endoplasmic reticulum - Cryobacterium sp. LW097
KEGG pathway cry04141
Organism: Cryobacterium sp. LW097 (Prokaryotes > Bacteria > Actinomycetota > Cryobacterium)
The steps and any description are KEGG's general ones. This genome's genes are matched to them by orthology.
Class: Genetic Information Processing > Folding, sorting and degradation

## Genes
* B7495_00320: AAA family ATPase [K13525]
* B7495_01875: heat-shock protein Hsp20 [K13993]
